Transport in Treponema porcinum ATCC BAA 908
Subsystem of EMBL GEMs Treponema porcinum ATCC BAA 908, a genome-scale metabolic model of Treponema porcinum ATCC BAA 908. It holds 44 reactions and 46 genes.
The model file names no subsystems; reactions are grouped by the subsystem or pathway that their identifiers have in BiGG, VMH, KEGG or MetaCyc, so a group may be only a fragment of its pathway.

1. 2 Phosphoglycolate transport inout via proton symport
   H+ [extracellular space] + 2-Phosphoglycolate [extracellular space] <-> 2-Phosphoglycolate [cytosol] + H+ [cytosol]

2. 4 aminobenzoate extracellular to cytosol
   4-Aminobenzoate [extracellular space] <-> 4-Aminobenzoate [cytosol]

3. N acetyl D mannosamine proton symport
   N-Acetyl-D-mannosamine [extracellular space] + H+ [extracellular space] -> N-Acetyl-D-mannosamine [cytosol] + H+ [cytosol]

4. L-alanine transport via ABC system
   ATP [cytosol] + H2O [cytosol] + L-Alanine [extracellular space] -> ADP [cytosol] + L-Alanine [cytosol] + H+ [cytosol] + Phosphate [cytosol]
   Genes: B5D55_RS00355 [WP_078931996_1] and B5D55_RS01525 [WP_078932211_1] and B5D55_RS01530 [WP_078932212_1] and B5D55_RS01520 [WP_078932275_1] and B5D55_RS01535 [WP_078932276_1]

5. Cadmium transport out via ABC system, EC 3.6.3.46
   ATP [cytosol] + Cadmium [cytosol] + H2O [cytosol] -> ADP [cytosol] + H+ [cytosol] + Phosphate [cytosol] + Cadmium [extracellular space]
   Genes: WP_078932251.1

6. Citrate transport in via Ni complex
   Citrate [extracellular space] + H+ [extracellular space] + Nickel [extracellular space] -> Citrate [cytosol] + H+ [cytosol] + Nickel [cytosol]

7. Copper export via ATPase, EC 3.6.3.4
   ATP [cytosol] + Cu2+ [cytosol] + H2O [cytosol] -> ADP [cytosol] + H+ [cytosol] + Phosphate [cytosol] + Cu2+ [extracellular space]
   Genes: B5D55_RS07140 [WP_078933320_1]

8. D-alanine transport via proton symport
   D-Alanine [extracellular space] + H+ [extracellular space] <-> D-Alanine [cytosol] + H+ [cytosol]
   Genes: B5D55_RS07460 [WP_078933434_1]

9. Dihydroxyacetone transport via facilitated diffusion
   Dihydroxyacetone [extracellular space] <-> Dihydroxyacetone [cytosol]

10. Dipeptide transport via ABC system  cgly
   ATP [cytosol] + H2O [cytosol] + Cys-Gly [extracellular space] -> ADP [cytosol] + Cys-Gly [cytosol] + H+ [cytosol] + Phosphate [cytosol]

11. D-serine transport via proton symport
   H+ [extracellular space] + D-Serine [extracellular space] <-> H+ [cytosol] + D-Serine [cytosol]
   Genes: B5D55_RS07460 [WP_078933434_1]

12. DTMP transport inout via proton symport
   DTMP [extracellular space] + H+ [extracellular space] <-> DTMP [cytosol] + H+ [cytosol]

13. Iron (II) transport via ABC system
   ATP [cytosol] + H2O [cytosol] + Fe2+ [extracellular space] -> ADP [cytosol] + Fe2+ [cytosol] + H+ [cytosol] + Phosphate [cytosol]
   Genes: feoB [WP_078933463_1] or (B5D55_RS05275 [WP_078932967_1] and feoB [WP_078933463_1])

14. D-fructose transport via PEP:Pyr PTS
   Phosphoenolpyruvate [cytosol] + D-Fructose [extracellular space] -> D-Fructose 1-phosphate [cytosol] + Pyruvate [cytosol]
   Genes: B5D55_RS05140 [WP_078932938_1] or B5D55_RS11070 [WP_078934072_1] or (ptsP [WP_078932075_1] and B5D55_RS05140 [WP_078932938_1] and B5D55_RS07400 [WP_078933372_1])

15. Galactitol transport via PEP:Pyr PTS
   Phosphoenolpyruvate [cytosol] + Galactitol [extracellular space] -> Galactitol 1-phosphate [cytosol] + Pyruvate [cytosol]

16. D-glucuronate transport via proton symport, reversible
   D-Glucuronate [extracellular space] + H+ [extracellular space] <-> D-Glucuronate [cytosol] + H+ [cytosol]

17. L-glutamine transport via ABC system, EC 3.6.3.21
   ATP [cytosol] + H2O [cytosol] + L-Glutamine [extracellular space] -> ADP [cytosol] + L-Glutamine [cytosol] + H+ [cytosol] + Phosphate [cytosol]
   Genes: (B5D55_RS06410 [WP_078933176_1] and B5D55_RS08845 [WP_078933650_1] and B5D55_RS08850 [WP_078933651_1]) or (B5D55_RS06045 [WP_078933109_1] and B5D55_RS06050 [WP_078933110_1] and B5D55_RS06055 [WP_078933111_1] and B5D55_RS06060 [WP_078933112_1])

18. L-glutamate transport via ABC system, EC 3.6.3.21
   ATP [cytosol] + H2O [cytosol] + L-Glutamate [extracellular space] -> ADP [cytosol] + L-Glutamate [cytosol] + H+ [cytosol] + Phosphate [cytosol]
   Genes: B5D55_RS03240 [WP_078932564_1] and B5D55_RS08840 [WP_078933649_1]

19. Sn-Glycerol 3-phosphate transport via ABC system, EC 3.6.3.20
   ATP [cytosol] + H2O [cytosol] + Glycerol 3-phosphate [extracellular space] -> ADP [cytosol] + Glycerol 3-phosphate [cytosol] + H+ [cytosol] + Phosphate [cytosol]
   Genes: B5D55_RS05805 [WP_078933057_1] and B5D55_RS10840 [WP_078934029_1] and WP_078934045.1 and WP_078934046.1

20. L-isoleucine transport via ABC system
   ATP [cytosol] + H2O [cytosol] + L-Isoleucine [extracellular space] -> ADP [cytosol] + H+ [cytosol] + L-Isoleucine [cytosol] + Phosphate [cytosol]
   Genes: B5D55_RS00355 [WP_078931996_1] and B5D55_RS01525 [WP_078932211_1] and B5D55_RS01530 [WP_078932212_1] and B5D55_RS01520 [WP_078932275_1] and B5D55_RS01535 [WP_078932276_1]

21. L isoleucine reversible transport via proton symport
   H+ [extracellular space] + L-Isoleucine [extracellular space] <-> H+ [cytosol] + L-Isoleucine [cytosol]
   Genes: B5D55_RS10070 [WP_078933888_1] and B5D55_RS10075 [WP_078933889_1]

22. Potassium transport via uniport (facilitated diffusion)
   Potassium [extracellular space] -> Potassium [cytosol]
   Genes: B5D55_RS03665 [WP_078932648_1]

23. L-leucine transport via ABC system
   ATP [cytosol] + H2O [cytosol] + L-Leucine [extracellular space] -> ADP [cytosol] + H+ [cytosol] + L-Leucine [cytosol] + Phosphate [cytosol]
   Genes: B5D55_RS00355 [WP_078931996_1] and B5D55_RS01525 [WP_078932211_1] and B5D55_RS01530 [WP_078932212_1] and B5D55_RS01520 [WP_078932275_1] and B5D55_RS01535 [WP_078932276_1]

24. L leucine reversible transport via proton symport
   H+ [extracellular space] + L-Leucine [extracellular space] <-> H+ [cytosol] + L-Leucine [cytosol]
   Genes: B5D55_RS10070 [WP_078933888_1] and B5D55_RS10075 [WP_078933889_1]

25. L-leucine transport in via sodium symport
   L-Leucine [periplasm] + Sodium [periplasm] <-> L-Leucine [cytosol] + Sodium [cytosol]

26. Malate HNa lactate antiporter
   L-Lactate [cytosol] + Sodium [cytosol] + 2 H+ [extracellular space] + L-Malate [extracellular space] -> 2 H+ [cytosol] + L-Malate [cytosol] + L-Lactate [extracellular space] + Sodium [extracellular space]
   Genes: B5D55_RS04665 [WP_078932832_1]

27. Maltose transport via ABC system, EC 3.6.3.19
   ATP [cytosol] + H2O [cytosol] + Maltose [extracellular space] -> ADP [cytosol] + H+ [cytosol] + Maltose [cytosol] + Phosphate [cytosol]
   Genes: (WP_078932003.1 and B5D55_RS08480 [WP_078933574_1] and B5D55_RS08485 [WP_078933575_1]) or (B5D55_RS05805 [WP_078933057_1] and B5D55_RS10840 [WP_078934029_1] and WP_078934045.1 and WP_078934046.1)

28. Maltotriose transport via ABC system, EC 3.6.3
   ATP [cytosol] + H2O [cytosol] + Maltotriose [extracellular space] -> ADP [cytosol] + H+ [cytosol] + Maltotriose [cytosol] + Phosphate [cytosol]

29. Melibiose transport via ABC system (import)
   ATP [cytosol] + H2O [cytosol] + Melibiose [extracellular space] -> ADP [cytosol] + H+ [cytosol] + Melibiose [cytosol] + Phosphate [cytosol]

30. L-methionine transport via ABC system
   ATP [cytosol] + H2O [cytosol] + L-Methionine [extracellular space] -> ADP [cytosol] + H+ [cytosol] + L-Methionine [cytosol] + Phosphate [cytosol]
   Genes: B5D55_RS02905 [WP_078932493_1] and B5D55_RS02910 [WP_078932494_1] and B5D55_RS11050 [WP_078934068_1]

31. Magnesium transport via ABC system, EC 3.6.3.2
   ATP [cytosol] + H2O [cytosol] + Magnesium [extracellular space] -> ADP [cytosol] + H+ [cytosol] + Magnesium [cytosol] + Phosphate [cytosol]
   Genes: B5D55_RS09030 [WP_078933684_1]

32. O-antigen unit (O5) translocase
   H+ [periplasm] + Undecaprenyl diphosphate galactose-rhamnose-mannose-abequose-acetyl [cytosol] -> H+ [cytosol] + Undecaprenyl diphosphate galactose-rhamnose-mannose-abequose-acetyl [periplasm]

33. O-antigen unit (O5) translocase
   Undecaprenyl diphosphate galactose-rhamnose-mannose-abequose-acetyl [periplasm] -> Undecaprenyl diphosphate galactose-rhamnose-mannose-abequose-acetyl [extracellular space]

34. Phosphate transport via ABC system, EC 3.6.3.27
   ATP [cytosol] + H2O [cytosol] + Phosphate [extracellular space] -> ADP [cytosol] + H+ [cytosol] + 2 Phosphate [cytosol]
   Genes: pstB [WP_078932627_1]

35. Phosphate transport in/out via three Na+ symporter
   3 Sodium [extracellular space] + Phosphate [extracellular space] -> 3 Sodium [cytosol] + Phosphate [cytosol]
   Genes: B5D55_RS07675 [WP_078933420_1]

36. Putrescine transport via ABC system, EC 3.6.3.31
   ATP [cytosol] + H2O [cytosol] + Putrescine [extracellular space] -> ADP [cytosol] + H+ [cytosol] + Phosphate [cytosol] + Putrescine [cytosol]
   Genes: B5D55_RS08970 [WP_078933672_1] and B5D55_RS08975 [WP_078933673_1] and B5D55_RS08980 [WP_078933674_1] and B5D55_RS08965 [WP_078933708_1]

37. Sulfate transport in via proton symport
   H+ [extracellular space] + Sulfate [extracellular space] -> H+ [cytosol] + Sulfate [cytosol]
   Genes: B5D55_RS00420 [WP_078932008_1]

38. Spermidine transport via ABC system, EC 3.6.3.31
   ATP [cytosol] + H2O [cytosol] + Spermidine [extracellular space] -> ADP [cytosol] + H+ [cytosol] + Phosphate [cytosol] + Spermidine [cytosol]
   Genes: B5D55_RS08970 [WP_078933672_1] and B5D55_RS08975 [WP_078933673_1] and B5D55_RS08980 [WP_078933674_1] and B5D55_RS08965 [WP_078933708_1]

39. Sulfur diffusion
   Sulfur [extracellular space] <-> Sulfur [cytosol]
   Genes: none (spontaneous)

40. Thymine transport inout via proton symport
   H+ [extracellular space] + Thymine [extracellular space] <-> H+ [cytosol] + Thymine [cytosol]

41. Tetradecanoate transport via proton symport
   H+ [periplasm] + Tetradecanoate (n-C14:0) [periplasm] -> H+ [cytosol] + Tetradecanoate (n-C14:0) [cytosol]

42. Uracil transport in via proton symport
   H+ [extracellular space] + Uracil [extracellular space] -> H+ [cytosol] + Uracil [cytosol]
   Genes: B5D55_RS01555 [WP_078932216_1]

43. L-valine transport via ABC system
   ATP [cytosol] + H2O [cytosol] + L-Valine [extracellular space] -> ADP [cytosol] + H+ [cytosol] + Phosphate [cytosol] + L-Valine [cytosol]
   Genes: B5D55_RS00355 [WP_078931996_1] and B5D55_RS01525 [WP_078932211_1] and B5D55_RS01530 [WP_078932212_1] and B5D55_RS01520 [WP_078932275_1] and B5D55_RS01535 [WP_078932276_1]

44. L valine reversible transport via proton symport
   H+ [extracellular space] + L-Valine [extracellular space] <-> H+ [cytosol] + L-Valine [cytosol]
   Genes: B5D55_RS10070 [WP_078933888_1] and B5D55_RS10075 [WP_078933889_1]